jasmonic acid biosynthesis

Organism: Chromochloris zofingiensis
Source: CzofingiensisCyc enzyme list, placed on PMN pathways by enzyme name (computationally predicted pathway/genome database)

Steps:
1. dioxygen + α-linolenate => 13(S)-HPOTE (EC 1.13.11.12; RXN-1321)
   enzyme: linolenate 13S-lipoxygenase, encoded by Cz05g26050, Cz05g26040
2. 13(S)-HPOTE => H2O + (9Z,13S,15Z)-12,13-epoxyoctadeca-9,11,15-trienoate (EC 4.2.1.92; RXN1F-19)
   no enzyme is linked to this step in the database
3. (9Z,13S,15Z)-12,13-epoxyoctadeca-9,11,15-trienoate => 12-oxo-cis-10,15-phytodienoate (EC 5.3.99.6; ALLENE-OXIDE-CYCLASE-RXN)
   no enzyme is linked to this step in the database
4. H+ + NADPH + 12-oxo-cis-10,15-phytodienoate => NADP+ + 3-oxo-2-(cis-2'-pentenyl)-cyclopentane-1-octanoate (EC 1.3.1.42; 12-OXOPHYTODIENOATE-REDUCTASE-RXN)
   enzyme: 12-oxophytodienoate reductase, encoded by Cz05g05160
5. 3-oxo-2-(cis-2'-pentenyl)-cyclopentane-1-octanoate + coenzyme A + ATP => 3-oxo-2-(cis-2'-pentenyl)-cyclopentane-1-octanoyl-CoA + AMP + diphosphate (EC 6.2.1; RXN-10695)
   no enzyme is linked to this step in the database
6. 3-oxo-2-(cis-2'-pentenyl)-cyclopentane-1-octanoyl-CoA + dioxygen => 3-oxo-2-(cis-2'-pentenyl)-cyclopentane-1-(E-octa-2-enoyl)-CoA + hydrogen peroxide (EC 1.3.3.6; RXN-10696)
   enzyme: fatty-acyl coenzyme A oxidase, encoded by Cz07g30200
7. 3-oxo-2-(cis-2'-pentenyl)-cyclopentane-1-(E-octa-2-enoyl)-CoA + H2O => 3-oxo-2-(cis-2'-pentenyl)-cyclopentane-1-(3R-hydroxyoctanoyl)-CoA (EC 4.2.1.17; RXN-10697)
   no enzyme is linked to this step in the database
8. NAD+ + 3-oxo-2-(cis-2'-pentenyl)-cyclopentane-1-(3R-hydroxyoctanoyl)-CoA => NADH + H+ + 3-oxo-2-(cis-2'-pentenyl)-cyclopentane-1-(3-oxooctanoyl)-CoA (EC 1.1.1.35; RXN-10698)
   no enzyme is linked to this step in the database
9. 3-oxo-2-(cis-2'-pentenyl)-cyclopentane-1-(3-oxooctanoyl)-CoA + coenzyme A => 3-oxo-2-(cis-2'-pentenyl)-cyclopentane-1-hexanoyl-CoA + acetyl-CoA (EC 2.3.1.16; RXN-10699)
   no enzyme is linked to this step in the database
10. 3-oxo-2-(cis-2'-pentenyl)-cyclopentane-1-hexanoyl-CoA + dioxygen => 3-oxo-2-(cis-2'-pentenyl)-cyclopentane-1-(E-hexa-2-enoyl)-CoA + hydrogen peroxide (EC 1.3.3.6; RXN-10706)
   enzyme: fatty-acyl coenzyme A oxidase, encoded by Cz07g30200
11. 3-oxo-2-(cis-2'-pentenyl)-cyclopentane-1-(E-hexa-2-enoyl)-CoA + H2O => 3-oxo-2-(cis-2'-pentenyl)-cyclopentane-1-(3R-hydroxyhexanoyl)-CoA (EC 4.2.1.17; RXN-10704)
   no enzyme is linked to this step in the database
12. NAD+ + 3-oxo-2-(cis-2'-pentenyl)-cyclopentane-1-(3R-hydroxyhexanoyl)-CoA => NADH + H+ + 3-oxo-2-(cis-2'-pentenyl)-cyclopentane-1-(3-oxohexanoyl)-CoA (EC 1.1.1.35; RXN-10702)
   no enzyme is linked to this step in the database
13. 3-oxo-2-(cis-2'-pentenyl)-cyclopentane-1-(3-oxohexanoyl)-CoA + coenzyme A => 3-oxo-2-(cis-2'-pentenyl)-cyclopentane-1-butanoyl-CoA + acetyl-CoA (EC 2.3.1.16; RXN-10700)
   no enzyme is linked to this step in the database
14. 3-oxo-2-(cis-2'-pentenyl)-cyclopentane-1-butanoyl-CoA + dioxygen => 3-oxo-2-(cis-2'-pentenyl)-cyclopentane-1-(E-buta-2-enoyl)-CoA + hydrogen peroxide (EC 1.3.3.6; RXN-10707)
   no enzyme is linked to this step in the database
15. 3-oxo-2-(cis-2'-pentenyl)-cyclopentane-1-(E-buta-2-enoyl)-CoA + H2O => 3-oxo-2-(cis-2'-pentenyl)-cyclopentane-1-(3R-hydroxybutanoyl)-CoA (EC 4.2.1.17; RXN-10705)
   no enzyme is linked to this step in the database
16. NAD+ + 3-oxo-2-(cis-2'-pentenyl)-cyclopentane-1-(3R-hydroxybutanoyl)-CoA => NADH + H+ + 3-oxo-2-(cis-2'-pentenyl)-cyclopentane-1-(3-oxobutanoyl)-CoA (EC 1.1.1.35; RXN-10703)
   no enzyme is linked to this step in the database
17. 3-oxo-2-(cis-2'-pentenyl)-cyclopentane-1-(3-oxobutanoyl)-CoA + coenzyme A => (+)-7-epi-jasmonoyl-CoA + acetyl-CoA (EC 2.3.1.16; RXN-10701)
   no enzyme is linked to this step in the database
18. (+)-7-epi-jasmonoyl-CoA + H2O => H+ + (+)-7-epi-jasmonate + coenzyme A (EC 3.1.2.20; RXN-10708)
   no enzyme is linked to this step in the database
19. (+)-7-epi-jasmonate <=> (-)-jasmonate (RXN-745; spontaneous)

Genes (4): Cz05g26050, Cz05g26040, Cz05g05160, Cz07g30200

Identifier: PWY-735
Synonyms: jasmonate biosynthesis
Pathway class: Jasmonate Biosynthesis; Fatty Acid Derivative Biosynthesis
Evidence in the reference record: computational

Summary (from the reference record of this pathway):
Jasmonic acid (JA), its cyclic precursors and derivatives are collectively referred to as jasmonates (JAs). Jasmonates are important intracellular regulators mediating diverse developmental processes, such as seed germination, flower and fruit development, leaf abscission, and senescence [PMID 11607536]. In addition, jasmonates induce plant defense responses against a group of pathogens [PMID 10066616] and mechanical or herbivorous insect-driven wounding [PMID 1594598]. JA biosynthesis starts with the conversion of linolenate to 12-oxo-phytodienoate (OPDA) in the chloroplast, by sequential actions of lipoxygenase (LOX), allene oxide synthase (AOS) and allene oxide cyclase (AOC). OPDA once formed in the chloroplast needs to be transported into the peroxisome where it is reduced by OPDA reductase to give rise to 3-oxo-2(cis-2'-pentenyl)-cyclopentane-1-octanoate (OPC8). OPC8, in its CoA form, is converted to JA by shortening six carbons from the octanoate side chain via three cycles of beta oxidation. The final steps of JA synthesis is catalyzed by three core enzymes of the beta-oxidation cycle, acyl-CoA oxidase (ACX), multifunctional protein containing 2-trans-enoyl-CoA hydratase and 3-hydroxyacyl-CoA dehydrogenase activities, and 3-ketoacyl-CoA thiolase (KAT). JA biosynthesis is regulated at the transcriptional level. Strong correlation of gene expression of the Arabidopsis OPR3 (At2g06050) with 13-LOX (At1g72520, At1g17420), AOC (At3g25780), AOS (At5g42650) and OPCL1 (At1g20510) was reported in [PMID 16963437].
